Glutamate biosynthesis IV

Organism: Cynara cardunculus var. scolymus
Source: Plant Reactome R-CCD-1119535; GO: L-glutamate biosynthetic process (GO:0097054)

Inferred computationally, by protein orthology, from the curated rice pathway; names of forms and residue numbers follow that pathway's proteins.

Parent pathway: Amino acid biosynthesis

Steps:

1. glutamate synthesis (NADH dependent) plastidic
Reaction: NADH + H+ + L-Gln + 2OG → NAD+ + 2 L-Glu
Compartment: plastid stroma
Catalysed by: glutamate synthase (NADH), glutamate synthase (NADH) activity (EC 1.4.1.14)
Where:
  L-Gln = L-glutamine zwitterion
  2OG = 2-oxoglutarate(2-)
  L-Glu = L-glutamate(1-)
  glutamate synthase (NADH) = any of Homologues of glutamate synthase 1 (NADH) (LOC_OS01G48960), Homologues of glutamate synthase 2 (NADH) (LOC_Os05g48200)
  Homologues of glutamate synthase 1 (NADH) (LOC_OS01G48960) = any of Ccrd_011400, Ccrd_014544
  Homologues of glutamate synthase 2 (NADH) (LOC_Os05g48200) = any of Ccrd_011400, Ccrd_014544
Follows, from another pathway: Formation of L-Gln from L-Glu in cytosol (in Glutamine biosynthesis I)

Genes (2): Ccrd_011400, Ccrd_014544